# Amino sugar and nucleotide sugar metabolism - Anopheles marshallii
KEGG pathway amrs00520
Organism: Anopheles marshallii (Eukaryotes > Animals > Insects > Diptera)
The steps and any description are KEGG's general ones. This genome's genes are matched to them by orthology.
Only part of this genome's gene assignments is listed here.
Class: Metabolism > Glycan biosynthesis and metabolism

[UDP-GlcNAc biosynthesis, eukaryotes, Fru-6P => UDP-GlcNAc (module M00892, complete in this genome)]
Step 1: D-Fructose 6-phosphate => D-Glucosamine 6-phosphate. L-Glutamine + D-Fructose 6-phosphate <=> L-Glutamate + D-Glucosamine 6-phosphate (R00768, EC 2.6.1.16). Catalysed by glutamine---fructose-6-phosphate transaminase (isomerizing): 128709713.
Step 2: D-Glucosamine 6-phosphate => N-Acetyl-D-glucosamine 6-phosphate. Acetyl-CoA + D-Glucosamine 6-phosphate <=> CoA + N-Acetyl-D-glucosamine 6-phosphate (R02058, EC 2.3.1.4). Catalysed by glucosamine-phosphate N-acetyltransferase: Gnpnat (128711264).
Step 3: N-Acetyl-D-glucosamine 6-phosphate <=> N-Acetyl-alpha-D-glucosamine 1-phosphate (R08193, EC 5.4.2.3). Catalysed by phosphoacetylglucosamine mutase: nst (128711152).
Step 4: N-Acetyl-alpha-D-glucosamine 1-phosphate => UDP-N-acetyl-alpha-D-glucosamine. UTP + N-Acetyl-alpha-D-glucosamine 1-phosphate <=> Diphosphate + UDP-N-acetyl-alpha-D-glucosamine (R00416, EC 2.7.7.23). Catalysed by UDP-N-acetylglucosamine/UDP-N-acetylgalactosamine diphosphorylase: mmy (128715749).

[UDP-Glc biosynthesis, Glc => UDP-Glc (module M00549, complete in this genome)]
Step 1: alpha-D-Glucose => alpha-D-Glucose 6-phosphate. ATP + alpha-D-Glucose <=> ADP + alpha-D-Glucose 6-phosphate (R01786, EC 2.7.1.1). Catalysed by hexokinase: Hex-A (128719976).
Step 2: alpha-D-Glucose 6-phosphate <=> D-Glucose 1-phosphate. D-Glucose 1-phosphate <=> alpha-D-Glucose 6-phosphate (R00959, EC 5.4.2.2). Catalysed by phosphoglucomutase: Pgm1 (128715870).
Step 3: D-Glucose 1-phosphate <=> UDP-glucose. UTP + D-Glucose 1-phosphate <=> Diphosphate + UDP-glucose (R00289, EC 2.7.7.9). Catalysed by UTP--glucose-1-phosphate uridylyltransferase: UGP (128708609).

[GDP-Man biosynthesis, Man => GDP-Man (module M01015, complete in this genome)]
Step 1: D-Mannose => D-Mannose 6-phosphate. ATP + D-Mannose <=> ADP + D-Mannose 6-phosphate (R01326, EC 2.7.1.1). Catalysed by hexokinase: Hex-A.
Step 2: D-Mannose 6-phosphate <=> D-Mannose 1-phosphate (R01818, EC 5.4.2.8). Catalysed by phosphomannomutase: Pmm2 (128707096).
Step 3: D-Mannose 1-phosphate <=> GDP-mannose. GTP + D-Mannose 1-phosphate <=> Diphosphate + GDP-mannose (R00885, EC 2.7.7.13). Catalysed by mannose-1-phosphate guanylyltransferase: Gmppb (128707847).

[UDP-Gal biosynthesis, Gal => UDP-Gal (module M00554, complete in this genome)]
Step 1: alpha-D-Galactose => alpha-D-Galactose 1-phosphate. ATP + alpha-D-Galactose <=> ADP + alpha-D-Galactose 1-phosphate (R01092, EC 2.7.1.6). Catalysed by galactokinase: 128718023.
Step 2: alpha-D-Galactose 1-phosphate <=> UDP-alpha-D-galactose. UDP-glucose + alpha-D-Galactose 1-phosphate <=> D-Glucose 1-phosphate + UDP-alpha-D-galactose (R00955, EC 2.7.7.12). Catalysed by UDPglucose--hexose-1-phosphate uridylyltransferase: Galt (128719946).

[UDP-Xyl/L-Ara biosynthesis, UDP-Glc => UDP-Xyl => UDP-L-Ala (module M00997, partly present)]
Step 1: UDP-glucose => UDP-glucuronate. UDP-glucose + H2O + 2 NAD+ <=> UDP-glucuronate + 2 NADH + 2 H+ (R00286, EC 1.1.1.22). Catalysed by UDPglucose 6-dehydrogenase: sgl (128711797).
Step 2: UDP-glucuronate => UDP-D-xylose. UDP-glucuronate <=> UDP-D-xylose + CO2 (R01384, EC 4.1.1.35). Catalysed by UDP-glucuronate decarboxylase: Uxs (128709606).
Step 3: UDP-D-xylose <=> UDP-L-arabinose. Reaction R01473.

[Further reactions]
- N-Acetyl-alpha-D-galactosamine 1-phosphate <=> UDP-N-acetyl-D-galactosamine. UTP + N-Acetyl-alpha-D-galactosamine 1-phosphate <=> Diphosphate + UDP-N-acetyl-D-galactosamine (R10183, EC 2.7.7.83). Catalysed by UDP-N-acetylglucosamine/UDP-N-acetylgalactosamine diphosphorylase: mmy.
- N-Acetyl-D-glucosamine => N-Acetyl-D-glucosamine 6-phosphate. ATP + N-Acetyl-D-glucosamine <=> ADP + N-Acetyl-D-glucosamine 6-phosphate (R01201, EC 2.7.1.59). Catalysed by N-acetylglucosamine kinase: 128709163.
- D-Fructose 6-phosphate <=> D-Mannose 6-phosphate. D-Mannose 6-phosphate <=> D-Fructose 6-phosphate (R00772, EC 5.3.1.8). Catalysed by mannose-6-phosphate isomerase: Mpi (128711712).
- UDP-glucose <=> UDP-alpha-D-galactose (R00291, EC 5.1.3.2). Catalysed by UDP-glucose 4-epimerase: 128713435.
- Chitin => N-Acetyl-D-glucosamine. Chitin + H2O <=> N-Acetyl-D-glucosamine + Chitin (R01206, EC 3.2.1.14). Catalysed by chitinase: 128709708, 128712334, 128713093.
- N-Acetyl-D-glucosamine 6-phosphate => D-Glucosamine 6-phosphate. N-Acetyl-D-glucosamine 6-phosphate + H2O <=> D-Glucosamine 6-phosphate + Acetate (R02059, EC 3.5.1.25). Catalysed by N-acetylglucosamine-6-phosphate deacetylase: 128719258.
- D-Glucosamine => D-Glucosamine 6-phosphate. ATP + D-Glucosamine <=> ADP + D-Glucosamine 6-phosphate (R01961, EC 2.7.1.1). Catalysed by hexokinase: Hex-A.
- Chitin => Chitobiose. Chitin + H2O <=> Chitobiose + Chitin (R02334, EC 3.2.1.14). Catalysed by chitinase: 128709708, 128712334, 128713093.
- alpha-D-Glucose 6-phosphate <=> beta-D-Fructose 6-phosphate (R02740, EC 5.3.1.9). Catalysed by glucose-6-phosphate isomerase: Pgi (128710280).
- alpha-D-Glucose 6-phosphate <=> D-Fructose 6-phosphate (R13199, EC 5.3.1.9). Catalysed by glucose-6-phosphate isomerase: Pgi.
- D-Fructose => D-Fructose 6-phosphate. ATP + D-Fructose <=> ADP + D-Fructose 6-phosphate (R00760, EC 2.7.1.1). Catalysed by hexokinase: Hex-A.
- N-Acetyl-D-galactosamine => N-Acetyl-alpha-D-galactosamine 1-phosphate. N-Acetyl-D-galactosamine + ATP <=> N-Acetyl-alpha-D-galactosamine 1-phosphate + ADP (R08967, EC 2.7.1.157). Catalysed by N-acetylgalactosamine kinase: 128712189, 128713116.

[Modules complete in this genome]
- UDP-Glc biosynthesis, Glc => UDP-Glc (M00549)
- UDP-Gal biosynthesis, Gal => UDP-Gal (M00554)
- UDP-GlcNAc biosynthesis, eukaryotes, Fru-6P => UDP-GlcNAc (M00892)
- UDP-GlcNAc biosynthesis, GlcNAc => UDP-GlcNAc (M01003)
- GDP-Man biosynthesis, Man => GDP-Man (M01015)
- GDP-Man biosynthesis, Fru-6P => GDP-Man (M01000)
